Organism: Manganibacter manganicus. Proteins placed by automatic annotation (unreviewed entries).

Sub-pathway: XMP from xanthine
Step 1 of 1: xanthine phosphoribosyltransferase (EC 2.4.2.22); hypoxanthine phosphoribosyltransferase (EC 2.4.2.8). Genes: gpt (BFN67_13315, A0A1V8RTT6)
  XMP + diphosphate = xanthine + 5-phospho-alpha-D-ribose 1-diphosphate [RHEA:10800]
  IMP + diphosphate = hypoxanthine + 5-phospho-alpha-D-ribose 1-diphosphate [RHEA:17973]
  GMP + diphosphate = guanine + 5-phospho-alpha-D-ribose 1-diphosphate [RHEA:25424]

Pathway: XMP biosynthesis via salvage pathway (purine metabolism) in Manganibacter manganicus.
